One subsystem of Aliivibrio_sp__A13_bc59__testmultiplegenomes_RAST_fbamodel_SEED_model (TheMEMOLab/SalmonMicrobialGenomeAtlas_SMGA), a genome-scale metabolic model of Aliivibrio sp.: 12 reactions and 9 genes.
The model file names no subsystems; reactions are grouped by the subsystem or pathway that their identifiers have in BiGG, VMH, KEGG or MetaCyc, so a group may be only a fragment of its pathway.

- 1-deoxy-D-xylulose5-phosphate + 3-Amino-2-oxopropyl phosphate => 2 H2O + Phosphate + H+ + Pyridoxine phosphate in the cytosol_0. pyridoxine 5'-phosphate synthase (EC 2.6.99.2), encoded by Aliivibrio_sp._A13_bc59__testmultiplegenomes.RAST.CDS.1803.
- O2 + Pyridoxine phosphate => Pyridoxal phosphate + H2O2 in the cytosol_0. Pyridoxine 5-phosphate:oxygen oxidoreductase (deaminating) (EC 1.4.3.5), encoded by Aliivibrio_sp._A13_bc59__testmultiplegenomes.RAST.CDS.3325.
- H2O + Pyridoxal phosphate => Phosphate + Pyridoxal in the cytosol_0. pyridoxal-5'-phosphate phosphohydrolase (EC 3.1.3.74), encoded by Aliivibrio_sp._A13_bc59__testmultiplegenomes.RAST.CDS.2229.
- ATP + Pyridoxal => ADP + Pyridoxal phosphate + H+ in the cytosol_0. ATP:pyridoxal 5'-phosphotransferase (EC 2.7.1.35), encoded by Aliivibrio_sp._A13_bc59__testmultiplegenomes.RAST.CDS.1770.
- H2O + NAD + D-Erythrose4-phosphate => NADH + 2 H+ + 4-Phosphoerythronate in the cytosol_0. D-erythrose 4-phosphate:NAD+ oxidoreductase (EC 1.2.1.72), encoded by Aliivibrio_sp._A13_bc59__testmultiplegenomes.RAST.CDS.1864.
- NAD + 4-Phosphoerythronate <=> NADH + H+ + 2-Oxo-3-hydroxy-4-phosphobutanoate in the cytosol_0. 4-phospho-D-erythronate:NAD+ 2-oxidoreductase (EC 1.1.1.290), encoded by Aliivibrio_sp._A13_bc59__testmultiplegenomes.RAST.CDS.1436.
- 2-Oxoglutarate + 4-(Phosphonooxy)-threonine <=> L-Glutamate + 2-Oxo-3-hydroxy-4-phosphobutanoate in the cytosol_0. O-Phospho-4-hydroxy-L-threonine:2-oxoglutarate aminotransferase (EC 2.6.1.52), encoded by Aliivibrio_sp._A13_bc59__testmultiplegenomes.RAST.CDS.479.
- NAD + 4-(Phosphonooxy)-threonine <=> NADH + H+ + 2-Amino-3-oxo-4-phosphonooxybutyrate in the cytosol_0. NAD-dependent threonine 4-phosphate dehydrogenase (EC 1.1.1.262), encoded by Aliivibrio_sp._A13_bc59__testmultiplegenomes.RAST.CDS.2593.
- H2O + 4-(Phosphonooxy)-threonine => Phosphate + 4-Hydroxy-L-threonine in the cytosol_0. O-Phospho-4-hydroxy-L-threonine phospho-lyase (adding water) (EC 4.2.3.1), encoded by Aliivibrio_sp._A13_bc59__testmultiplegenomes.RAST.CDS.1835.
- ATP + Pyridoxol => ADP + H+ + Pyridoxine phosphate in the cytosol_0. ATP pyridoxine 5 phosphotransferase (EC 2.7.1.-, 2.7.1.35), encoded by Aliivibrio_sp._A13_bc59__testmultiplegenomes.RAST.CDS.1770.
- ATP + PM => ADP + H+ + Pyridoxamine phosphate in the cytosol_0. ATP:pyridoxal 5'-phosphotransferase (EC 2.7.1.35), encoded by Aliivibrio_sp._A13_bc59__testmultiplegenomes.RAST.CDS.1770.
- H2O + O2 + Pyridoxamine phosphate => NH3 + Pyridoxal phosphate + H2O2 in the cytosol_0. Pyridoxamine-5'-phosphate:oxygen oxidoreductase (deaminating) (EC 1.4.3.5), encoded by Aliivibrio_sp._A13_bc59__testmultiplegenomes.RAST.CDS.3325.

Genes: Aliivibrio_sp._A13_bc59__testmultiplegenomes.RAST.CDS.1803, Aliivibrio_sp._A13_bc59__testmultiplegenomes.RAST.CDS.1864, Aliivibrio_sp._A13_bc59__testmultiplegenomes.RAST.CDS.3325, Aliivibrio_sp._A13_bc59__testmultiplegenomes.RAST.CDS.2593, Aliivibrio_sp._A13_bc59__testmultiplegenomes.RAST.CDS.2229, Aliivibrio_sp._A13_bc59__testmultiplegenomes.RAST.CDS.1436, Aliivibrio_sp._A13_bc59__testmultiplegenomes.RAST.CDS.1770, Aliivibrio_sp._A13_bc59__testmultiplegenomes.RAST.CDS.1835, Aliivibrio_sp._A13_bc59__testmultiplegenomes.RAST.CDS.479

Subsystem: Vitamin B6 metabolism